Pyrimidine metabolism in Granulicella tundricola MP5ACTX9
Subsystem of EMBL GEMs Granulicella tundricola MP5ACTX9, a genome-scale metabolic model of Granulicella tundricola MP5ACTX9. It holds 5 reactions and 4 genes.
The model file names no subsystems; reactions are grouped by the subsystem or pathway that their identifiers have in BiGG, VMH, KEGG or MetaCyc, so a group may be only a fragment of its pathway.

1. DCTP deaminase (DCTPD2), EC 3.5.4.13
   CTP + H+ + H2O → Ammonium + UTP  (cytosol)
   Genes: WP_013580937.1

2. Pyrimidine-nucleoside phosphorylase (cytosine) (PYNP1), EC 2.4.2.2
   Cytosine + Alpha-D-Ribose 1-phosphate → Cytidine + Phosphate  (cytosol)
   Genes: WP_013579457.1

3. ITP:cytidine 5'-phosphotransferase (ITCY), EC 2.7.1.48
   Cytidine + ITP → CMP + H+ + IDP  (cytosol)
   Genes: WP_013579445.1

4. Pyruvate kinase(5) (PYK5), EC 2.7.1.40
   H+ + IDP + Phosphoenolpyruvate → ITP + Pyruvate  (cytosol)
   Genes: WP_013581130.1

5. Uridine kinase (ITP:Uridine) (URIK3), EC 2.7.1.48
   ITP + Uridine → H+ + IDP + UMP  (cytosol)
   Genes: WP_013579445.1

Genes: WP_013580937.1, WP_013579445.1, WP_013581130.1, WP_013579457.1